Protoporphyrin-IX biosynthesis in Ferruginivarius sediminum

Class: Porphyrin-containing compound metabolism. Proteins placed by automatic annotation (unreviewed entries).

Sub-pathway: 5-aminolevulinate from L-glutamyl-tRNA(Glu)
Step 1 of 2: glutamyl-tRNA reductase (EC 1.2.1.70). Genes: hemA (DRB17_15495, A0A369T6P0)
  (S)-4-amino-5-oxopentanoate + tRNA(Glu) + NADP(+) = L-glutamyl-tRNA(Glu) + NADPH + H(+) [RHEA:12344]

Sub-pathway: 5-aminolevulinate from glycine
Step 1 of 1: 5-aminolevulinate synthase (EC 2.3.1.37). Genes: hemA (DRB17_07915, A0A369TB71)
  succinyl-CoA + glycine + H(+) = 5-aminolevulinate + CO2 + CoA [RHEA:12921]

Sub-pathway: coproporphyrinogen-III from 5-aminolevulinate
Step 1 of 4: porphobilinogen synthase (EC 4.2.1.24). Genes: DRB17_12815 (A0A369T7P5)
  2 5-aminolevulinate = porphobilinogen + 2 H2O + H(+) [RHEA:24064]
Step 2 of 4: hydroxymethylbilane synthase (EC 2.5.1.61). Genes: hemC (DRB17_02825, A0A369TG81)
  4 porphobilinogen + H2O = hydroxymethylbilane + 4 NH4(+) [RHEA:13185]
Step 4 of 4: uroporphyrinogen decarboxylase (EC 4.1.1.37). Genes: hemE (DRB17_02105, A0A369TGK6)
  uroporphyrinogen III + 4 H(+) = coproporphyrinogen III + 4 CO2 [RHEA:19865]

Sub-pathway: protoporphyrinogen-IX from coproporphyrinogen-III (AdoMet route)
Step 1 of 1: coproporphyrinogen dehydrogenase (EC 1.3.98.3). Genes: hemN (DRB17_13010, A0A369TA67)
  coproporphyrinogen III + 2 S-adenosyl-L-methionine = protoporphyrinogen IX + 2 5'-deoxyadenosine + 2 L-methionine + 2 CO2 [RHEA:15425]

Sub-pathway: protoporphyrinogen-IX from coproporphyrinogen-III (O2 route)
Step 1 of 1: coproporphyrinogen oxidase (EC 1.3.3.3). Genes: hemF (DRB17_12185, A0A369T8Q9)
  coproporphyrinogen III + O2 + 2 H(+) = protoporphyrinogen IX + 2 CO2 + 2 H2O [RHEA:18257]

Sub-pathway: protoporphyrin-IX from protoporphyrinogen-IX
Step 1 of 1. Genes: hemJ (DRB17_02100, A0A369TK25)
  protoporphyrinogen IX + 3 A = protoporphyrin IX + 3 AH2 [RHEA:62000]
